Lipid IV(A) biosynthesis in Luteibacter rhizovicinus

Class: Glycolipid biosynthesis. Proteins placed by automatic annotation (unreviewed entries).

Sub-pathway: lipid IV(A) from (3R)-3-hydroxytetradecanoyl-[acyl-carrier-protein] and UDP-N-acetyl-alpha-D-glucosamine
Step 1 of 6: acyl-[acyl-carrier-protein]--UDP-N-acetylglucosamine O-acyltransferase (EC 2.3.1.129). Genes: lpxA (EC912_109119, A0A4R3YLF3)
  a (3R)-hydroxyacyl-[ACP] + UDP-N-acetyl-alpha-D-glucosamine = a UDP-3-O-[(3R)-3-hydroxyacyl]-N-acetyl-alpha-D-glucosamine + holo-[ACP] [RHEA:67812]
Step 2 of 6: UDP-3-O-acyl-N-acetylglucosamine deacetylase (EC 3.5.1.108). Genes: lpxC (EC912_10437, A0A4R3YS17)
  a UDP-3-O-[(3R)-3-hydroxyacyl]-N-acetyl-alpha-D-glucosamine + H2O = a UDP-3-O-[(3R)-3-hydroxyacyl]-alpha-D-glucosamine + acetate [RHEA:67816]
Step 4 of 6: UDP-2,3-diacylglucosamine diphosphatase (EC 3.6.1.54). Genes: lpxH (EC912_103110, A0A4R3YP20)
  UDP-2-N,3-O-bis[(3R)-3-hydroxytetradecanoyl]-alpha-D-glucosamine + H2O = 2-N,3-O-bis[(3R)-3-hydroxytetradecanoyl]-alpha-D-glucosaminyl 1-phosphate + UMP + 2 H(+) [RHEA:25213]
Step 6 of 6: tetraacyldisaccharide 4'-kinase (EC 2.7.1.130). Genes: lpxK (EC912_101588, A0A4R3YXV1)
  a lipid A disaccharide + ATP = a lipid IVA + ADP + H(+) [RHEA:67840]
